Type II secretion/Type IV pili in Thermodesulfovibrio yellowstonii DSM 11347

Genome GCF_000020985.1 (Other_Bacteria); 12 of 27 orthologous groups present.

- GspD, Type II/type III secretion systems/type IV pilus secretin GspD/PulD/PilQ/YscC/InvG/EscC/HrcC,GspD/ SctC family (COG1450): THEYE_RS01050 (WP_012545709.1, 538 aa)
- GspE, Type II secretion system/type IV pilus assembly ATPase GspE/PulE/PilB (COG2804): THEYE_RS01055 (WP_012546442.1, 546 aa), THEYE_RS03365 (WP_012546013.1, 568 aa), THEYE_RS09895 (WP_239639312.1, 584 aa)
- GspF, Type II secretion system/type IV pilus membrane platform protein GspF/PulF/PilC (COG1459): THEYE_RS01060 (WP_012545964.1, 403 aa), THEYE_RS03830 (WP_012546785.1, 403 aa)
- GspL, Type II secretion system/type IV pilus alignment protein GspL/PulL/PilM (COG4972): THEYE_RS02100 (WP_012546294.1, 312 aa)
- GspM, Type II secretion system/type IV pilus alignment protein GspM/PulM/PilN (COG3166): THEYE_RS02095 (WP_012545919.1, 184 aa)
- GspO, Type II secretion system/type IV prepilin peptidase GspO/PulO/PilD (COG1989): THEYE_RS06210 (WP_012546828.1, 247 aa)
- GspO, Type II secretion system/type IV prepilin peptidase GspO/PulO/PilD (COG2165): THEYE_RS02960 (WP_012545310.1, 307 aa), THEYE_RS02965 (WP_012546114.1, 206 aa), THEYE_RS07420 (WP_012546121.1, 486 aa)
- ComE, Type II secretion system/DNA uptake membrane channel ComE/HofQ (COG4796): THEYE_RS02080 (WP_012546882.1, 663 aa)
- PilO, Type II secretion system/type IV pilus alignment protein PilO (COG3167): THEYE_RS02090 (WP_012546057.1, 195 aa)
- PilF, Type IV pilus assembly pilotin PilF, contains TPR repeats (COG3063): THEYE_RS03490 (WP_012545532.1, 136 aa), THEYE_RS05485 (WP_012546196.1, 242 aa), THEYE_RS09400 (WP_012545518.1, 758 aa), THEYE_RS10320 (WP_012546669.1, 508 aa)
- PilT, Type IV pilus retraction ATPase PilT/PilU (COG2805): THEYE_RS10290 (WP_012545245.1, 387 aa), THEYE_RS10295 (WP_012546105.1, 359 aa)
- PilY1, Type IV pilus tip-associated adhesin PilY1 (COG3419): THEYE_RS02975 (WP_012545300.1, 1246 aa)
Not found in this genome: EpsS (COG6003), FimT (COG4970), GspC (COG3031), GspN (COG6001), GspS (COG6002), PulJ (COG4795), FimV (COG3170), PilA (COG4969), PilE (COG4968), PilJ (COG6004), PilV (COG4967), PilW (COG4966), PilX (COG4726), PilX2 (COG6006), PilY2 (COG6005)
